Gut microbiome atlas model msp_0451: Pantothenate and CoA biosynthesis
Organism: unclassified Ruminococcus (metagenomic species pangenome msp_0451)
11 reactions.
The model file names no subsystems; reactions are grouped by the subsystem or pathway that their identifiers have in BiGG, VMH, KEGG or MetaCyc, so a group may be only a fragment of its pathway.

- 2 Pyruvate + H+ → CO2 + ALCTT in the cytosol. 2-Acetolactate pyruvate-lyase (carboxylating) (EC 2.2.1.6, 4.1.3.18), no gene assigned.
- NADPH + H+ + ALCTT → NADP + 2,3-Dihydroxy-isovalerate in the cytosol. 2,3-Dihydroxy-3-methylbutanoate:NADP+ oxidoreductase (isomerizing) (EC 1.1.1.86), no gene assigned.
- 2,3-Dihydroxy-isovalerate → H2O + 3-Methyl-2-oxobutanoate in the cytosol. 2,3-Dihydroxy-3-methylbutanoate hydro-lyase (EC 4.2.1.9), no gene assigned.
- ATP + Pantetheine → ADP + Phosphopantetheine in the cytosol. ATP:pantothenate 4'-phosphotransferase (EC 2.7.1.33, 2.7.1.34), no gene assigned.
- ATP + Phosphopantetheine ⇌ PPi + Dephospho-CoA in the cytosol. ATP:pantetheine-4'-phosphate adenylyltransferase (EC 2.7.7.3), no gene assigned.
- ATP + Dephospho-CoA → ADP + CoA in the cytosol. ATP:dephospho-CoA 3'-phosphotransferase (EC 2.7.1.24), no gene assigned.
- ATP + N-Pantothenoylcysteine ⇌ ADP + (R)-4'-Phosphopantothenoyl-L-cysteine in the cytosol. ATP:pantothenate 4'-phosphotransferase (EC 2.7.1.33), no gene assigned.
- H+ + (R)-4'-Phosphopantothenoyl-L-cysteine → CO2 + Phosphopantetheine in the cytosol. N-[(R)-4'-Phosphopantothenoyl]-L-cysteine carboxy-lyase (EC 4.1.1.36), no gene assigned.
- CoA + apo-ACP → Adenosine 3-5-bisphosphate + ACP in the cytosol. CoA:apo-[acyl-carrier-protein] pantetheinephosphotransferase (EC 2.7.8.7), no gene assigned.
- ATP + PAN → ADP + 4-phosphopantothenate in the cytosol. ATP:pantothenate 4'-phosphotransferase (EC 2.7.1.33), no gene assigned.
- CTP + L-Cysteine + 4-phosphopantothenate → PPi + CMP + (R)-4'-Phosphopantothenoyl-L-cysteine in the cytosol. phosphopantothenate-cysteine ligase (EC 6.3.2.5), no gene assigned.